One subsystem of 2025494.3 (emmamglass/ProbioticsAndWomensHealth), a genome-scale metabolic model of Anaerostipes hominis (ex Lee et al. 2021): 7 reactions and 4 genes.
The model file names no subsystems; reactions are grouped by the subsystem or pathway that their identifiers have in BiGG, VMH, KEGG or MetaCyc, so a group may be only a fragment of its pathway.
Gene identifiers with a prefix, such as hpaz:K756_11830, appear to be sequence matches in KEGG and can belong to other species.

- R-S-Glutathione + H2O <-> R-S-Cysteinylglycine + L-Glutamate in the cytosol. (5-Glutamyl)-peptide:amino-acid 5-glutamyltransferase (EC 2.3.2.2), encoded by hpaz:K756_11830.
- H2O + GSH <-> L-Glutamate + Cys-Gly in the cytosol. Glutathione Gamma-Glutamylaminopeptidase (EC 2.3.2.2, 3.4.19.13), encoded by hpaz:K756_11830.
- GSH + L-Amino acid <-> (5-L-Glutamyl)-L-amino acid + Cys-Gly in the cytosol. Glutathione:L-Amino-Acid 5-Glutamyltransferase (EC 2.3.2.2), encoded by hpaz:K756_11830.
- H2O + Cys-Gly <-> Glycine + L-Cysteine in the cytosol. L-cysteinylglycine dipeptidase (EC 3.4.11.1, 3.4.11.2, 3.4.11.23), encoded by acac:EYQ97_10090.
- H2O + R-S-Cysteinylglycine <-> R-S-Alanine + Glycine in the cytosol. Cytosol Aminopeptidase (EC 3.4.11.1, 3.4.11.2, 3.4.11.23), encoded by acac:EYQ97_10090.
- Oxidized glutathione + NADPH + H+ <-> NADP + 2 GSH in the cytosol. Glutathione Reductase (Nadph) (EC 1.6.4.2, 1.8.1.7), encoded by llm:llmg_2331.
- NADP + Isocitrate -> NADPH + CO2 + 2-Oxoglutarate in the cytosol. Isocitrate Dehydrogenase (Nadp+) (EC 1.1.1.42), encoded by acac:EYQ97_04135.

Genes: hpaz:K756_11830, acac:EYQ97_10090, llm:llmg_2331, acac:EYQ97_04135

Subsystem: Glutathione metabolism